Organism: Chenopodium quinoa
Source: MapMan bin assignment (PLAZA 5.0)

Genes assigned to this bin (2):
- LOC110728538 (uncharacterized LOC110728538)
- LOC110706110 (uncharacterized LOC110706110)

MapMan bin: Chromatin organisation > organelle machinery > plastid nucleoid-associated activities > DNA-binding factor (PEND)
Identifier: 12.6.2.1
Parent bin: Chromatin organisation > organelle machinery > plastid nucleoid-associated activities
